Pseudomonas aeruginosa PB368

Carbohydrate-active enzymes of this genome, by CAZy family (locus or protein name [GenBank protein]).
Taxonomy ID: 287
Lineage: cellular organisms; Bacteria; Pseudomonadati; Pseudomonadota; Gammaproteobacteria; Pseudomonadales; Pseudomonadaceae; Pseudomonas; group; Pseudomonas aeruginosa
Glycoside Hydrolases (GH) in 33 proteins; GlycosylTransferases (GT) in 45 proteins; Polysaccharide Lyases (PL) in 2 proteins; Carbohydrate Esterases (CE) in 4 proteins; Auxiliary Activitys (AA) in 1 proteins; Carbohydrate-Binding Modules (CBM) in 13 proteins

GH1
  CWI24_28265 [AUA98252.1]
GH3
  CWI24_10520 [AUA94958.1]
  CWI24_22980 [AUA97265.1]
GH13
  CWI24_15330 [AUA95843.1]
  CWI24_15390 [AUA95855.1]
  CWI24_15335 (TreS) [AUA95844.1]
GH17+GT2
  CWI24_18700 [AUA96467.1]
GH18+CBM12
  CWI24_16180 [AUA96003.1]
GH19
  CWI24_13760 [AUA95557.1]
  CWI24_03520 [AUA93642.1]
GH23
  CWI24_11245 [AUA95098.1]
  CWI24_10440 [AUA94943.1]
  CWI24_06535 [AUA94205.1]
  CWI24_14815 [AUA95749.1]
GH23+CBM50+CBM50+CBM50
  CWI24_22490 [AUA97178.1]
GH39
  CWI24_15865 [AUA95943.1]
GH50
  CWI24_19330 [AUA96587.1]
GH73
  CWI24_19120 [AUA96546.1]
GH77
  CWI24_15395 (MalQ) [AUA95856.1]
GH102
  CWI24_18400 [AUA96409.1]
GH103
  CWI24_05255 (MltB) [AUA93967.1]
  CWI24_18660 [AUA96460.1]
  CWI24_05295 [AUA93974.1]
  CWI24_25590 [AUA97750.1]
GH166+CE21
  CWI24_10150 [AUA94886.1]
GH186
  CWI24_29055 (MdoG) [AUA98404.1]
GHnc
  CWI24_11800 [AUA95194.1]
  CWI24_19825 [AUA96677.1]
  CWI24_05260 [AUA93968.1]
  CWI24_10740 [AUA99019.1]
GT1
  CWI24_07915 [AUA94471.1]
GT2
  CWI24_07635 [AUA94418.1]
  CWI24_17425 [AUA99075.1]
  CWI24_18845 [AUA96493.1]
  CWI24_07700 [AUA99003.1]
  CWI24_09695 [AUA94806.1]
  CWI24_21510 [AUA96993.1]
  CWI24_27690 [AUA98138.1]
  CWI24_19505 [AUA99094.1]
  CWI24_29050 [AUA98403.1]
  CWI24_15845 [AUA95939.1]
GT2+GT2
  CWI24_19065 [AUA96535.1]
GT4
  CWI24_28690 [AUA98332.1]
  CWI24_09370 [AUA94746.1]
  CWI24_17430 [AUA96231.1]
  CWI24_31135 [AUA98791.1]
  CWI24_31130 [AUA98790.1]
  CWI24_09720 [AUA99013.1]
  CWI24_15860 [AUA95942.1]
  CWI24_10175 [AUA94891.1]
  CWI24_31175 [AUA98799.1]
  CWI24_17450 [AUA99077.1]
  CWI24_24880 [AUA97619.1]
  CWI24_28660 [AUA98326.1]
  CWI24_31170 [AUA98798.1]
  CWI24_31140 [AUA98792.1]
  CWI24_20770 [AUA96853.1]
  CWI24_17420 [AUA96230.1]
  CWI24_15875 [AUA95944.1]
GT5
  CWI24_15405 [AUA95858.1]
GT9
  CWI24_28700 (WaaF) [AUA98334.1]
  CWI24_28695 (WaaC) [AUA98333.1]
GT19
  CWI24_07155 [AUA94326.1]
GT28
  CWI24_25425 (MurG) [AUA97720.1]
GT30
  CWI24_28580 [AUA98312.1]
GT35
  CWI24_15290 [AUA95835.1]
GT51
  CWI24_28880 [AUA98370.1]
  CWI24_01895 (MtgA) [AUA93328.1]
  CWI24_27065 (MrcB) [AUA98021.1]
GT83
  CWI24_07620 [AUA94415.1]
GT104
  CWI24_11315 [AUA95109.1]
GT119
  CWI24_25430 (FtsW) [AUA97721.1]
  CWI24_05250 [AUA98984.1]
GT121
  CWI24_28635 [AUA98323.1]
PL5
  CWI24_07670 [AUA94424.1]
PL7
  CWI24_22670 [AUA99116.1]
CE4
  CWI24_24105 [AUA97481.1]
CE9
  CWI24_06570 (NagA) [AUA94212.1]
CE11
  CWI24_25395 [AUA97714.1]
AA10+CBM73
  CWI24_20720 [AUA96843.1]
CBM48+GH13
  CWI24_15340 [AUA95845.1]
  CWI24_15380 (GlgX) [AUA95853.1]
  CWI24_15400 (TreZ) [AUA95857.1]
CBM50
  CWI24_07255 [AUA94345.1]
  CWI24_28365 [AUA98270.1]
  CWI24_00100 [AUA92987.1]
  CWI24_28230 [AUA98245.1]
  CWI24_29700 [AUA98522.1]
CBMnc+CBM22
  CWI24_12220 [AUA95272.1]